Pathway: Efferocytosis - Vigna umbellata (ricebean)
KEGG pathway vum04148
Organism: Vigna umbellata (ricebean) (Eukaryotes > Plants > Eudicots > Pea family)
The steps and any description are KEGG's general ones. This genome's genes are matched to them by orthology.
Only part of this genome's gene assignments is listed here.
Class: Cellular Processes > Transport and catabolism

## Interactions and regulation (reference wiring, genes placed by orthology)
- ALA3 group (ALA3, LOC124821884, LOC124824623, LOC124844017, LOC124846843) changes state to Phosphatidylserine.
- MKK6 phosphorylates LOC124819991.
- LOC124819991 indirectly induces expression of ECA3.
- ARA6 group (ARA6, LOC124828602, LOC124830737, LOC124838396) binds VPS11 group (VPS11, VCL1, ATVPS33, 124847913 [VPS3], 124841213 [VPS8], 124846371 [VPS18]).
- S-Adenosyl-L-methionine activates 124826211 [DNMT3].
- 124826211 [DNMT3] indirectly inhibits IBR5/124836378 [DUSP2S].
- IBR5/124836378 [DUSP2S] inhibits LOC124819991.

## Genes
- 124819799: cytochrome b-c1 complex subunit Rieske-4, mitochondrial-like [K00411; EC 7.1.1.8]
- 124819801: cytochrome b-c1 complex subunit Rieske-4, mitochondrial-like [K00411; EC 7.1.1.8]
- 124830210: cytochrome b-c1 complex subunit Rieske-4, mitochondrial [K00411; EC 7.1.1.8]
- LOC124829837 (124829837): triacylglycerol lipase 2-like [K01052; EC 3.1.1.13]
- LOC124841291 (124841291): triacylglycerol lipase 1-like [K01052; EC 3.1.1.13]
- 124841292: triacylglycerol lipase 1-like [K01052; EC 3.1.1.13]
- 124821256: arginase 1, mitochondrial [K01476; EC 3.5.3.1]
- ARGAH1 (124843590): arginase 1, mitochondrial-like [K01476; EC 3.5.3.1]
- 124824036: LOW QUALITY PROTEIN: ornithine decarboxylase-like [K01581; EC 4.1.1.17]
- MKK6 (124836079): mitogen-activated protein kinase kinase 6 [K04368; EC 2.7.12.2]
- LOC124819991 (124819991): mitogen-activated protein kinase homolog NTF6-like [K04371; EC 2.7.11.24]
- 124822618: rac-like GTP-binding protein RAC2 [K04392]
- 124838738: rac-like GTP-binding protein RAC13 [K04392]
- ROP9 (124839276): rac-like GTP-binding protein ARAC7 isoform X1 [K04392]
- 124840986: rac-like GTP-binding protein RAC1 [K04392]
- 124842098: rac-like GTP-binding protein ARAC8 [K04392]
- IBR5 (124836377): protein-tyrosine-phosphatase IBR5 [K04459; EC 3.1.3.16, 3.1.3.48]
- 124836378: protein-tyrosine-phosphatase IBR5-like [K04459; EC 3.1.3.16, 3.1.3.48]
- LOC124827210 (124827210): sphingosine kinase 1-like [K04718; EC 2.7.1.91]
- 124827211: sphingosine kinase 1-like [K04718; EC 2.7.1.91]
- LOC124835280 (124835280): sphingosine kinase 1-like isoform X1 [K04718; EC 2.7.1.91]
- ECA3 (124829742): calcium-transporting ATPase 3, endoplasmic reticulum-type [K05853; EC 7.2.2.10]
- LOC124828602 (124828602): Ras-related protein Rab-5A [K07887]
- LOC124830737 (124830737): Ras-related protein Rab-5A [K07887]
- LOC124838396 (124838396): Ras-related protein Rab-5A [K07887]
- ARA6 (124845552): Ras-related protein Rab-5A [K07887]
- 124826455: calreticulin-3-like isoform X1 [K08057]
- CRT1A (124826731): calreticulin [K08057]
- LOC124821884 (124821884): phospholipid-transporting ATPase 1-like [K14802; EC 7.6.2.1]
- LOC124824623 (124824623): phospholipid-transporting ATPase 1-like [K14802; EC 7.6.2.1]
- ALA3 (124829360): phospholipid-transporting ATPase 3 [K14802; EC 7.6.2.1]
- LOC124844017 (124844017): phospholipid-transporting ATPase 1-like isoform X1 [K14802; EC 7.6.2.1]
- LOC124846843 (124846843): phospholipid-transporting ATPase 1-like isoform X1 [K14802; EC 7.6.2.1]
- 124826211: PWWP domain-containing protein 1-like isoform X1 [K17398; EC 2.1.1.37]
- 124847913: vacuolar protein sorting-associated protein 3 [K20177]
- 124841213: vacuolar protein sorting-associated protein 8 [K20178]
- VPS11 (124839944): vacuolar protein sorting-associated protein 11 [K20179]
- VCL1 (124823288): vacuolar protein sorting-associated protein 16 [K20180]
- 124846371: vacuolar protein sorting-associated protein 18 [K20181]
- ATVPS33 (124839951): vacuolar protein sorting-associated protein 33A [K20182]
- EMB2754 (124824405): Vam6/Vps39-like protein vacuolar protein sorting-associated protein 39 [K20183]
- VPS41 (124846386): vacuolar protein sorting-associated protein 41 [K20184]
